Glycolysis in Ramlibacter tataouinensis TTB310

Genome GCF_000215705.1 (Betaproteobacteria); 9 of 18 orthologous groups present.

- Pgi, Glucose-6-phosphate isomerase (COG0166; EC 5.3.1.9): RTA_RS17980 (WP_013902860.1, 536 aa)
  alpha-D-glucose 6-phosphate = beta-D-fructose 6-phosphate
- RbsK, 6-phosphofructokinase, ribokinase family (COG0524; EC 2.7.1.11): RTA_RS02645 (WP_013899832.1, 316 aa), RTA_RS05120 (WP_013900319.1, 296 aa), RTA_RS05765 (WP_013900443.1, 309 aa), RTA_RS07025 (WP_013900691.1, 320 aa)
  beta-D-fructose 6-phosphate + ATP = beta-D-fructose 1,6-bisphosphate + ADP + H(+)
- Fba, Fructose bisphosphate aldolase, class II (COG0191; EC 4.1.2.13): RTA_RS18845 (WP_013903026.1, 354 aa)
  beta-D-fructose 1,6-bisphosphate = D-glyceraldehyde 3-phosphate + dihydroxyacetone phosphate
- TpiA, Triosephosphate isomerase (COG0149; EC 5.3.1.1): RTA_RS13535 (WP_041675579.1, 253 aa)
  D-glyceraldehyde 3-phosphate = dihydroxyacetone phosphate
- GapA, Glyceraldehyde-3-phosphate dehydrogenase (COG0057; EC 1.2.1.12): RTA_RS19310 (WP_013903119.1, 333 aa)
  D-glyceraldehyde 3-phosphate + phosphate + NAD(+) = (2R)-3-phospho-glyceroyl phosphate + NADH + H(+)
- Pgk, 3-phosphoglycerate kinase (COG0126; EC 2.7.2.3): RTA_RS18860 (WP_013903029.1, 397 aa)
  (2R)-3-phosphoglycerate + ATP = (2R)-3-phospho-glyceroyl phosphate + ADP
- GpmA, Phosphoglycerate mutase, BPG-dependent (COG0588; EC 5.4.2.11): RTA_RS15740 (WP_013902418.1, 247 aa)
  (2R)-2-phosphoglycerate = (2R)-3-phosphoglycerate
- Eno, Enolase (COG0148; EC 4.2.1.11): RTA_RS13205 (WP_013901913.1, 427 aa)
  (2R)-2-phosphoglycerate = phosphoenolpyruvate + H2O
- PykF, Pyruvate kinase (COG0469; EC 2.7.1.40): RTA_RS18855 (WP_013903028.1, 477 aa)
  pyruvate + ATP = phosphoenolpyruvate + ADP + H(+)
Not found in this genome: Glk (COG0837), Hxk (COG5026), OxdD (COG2140), PfkA (COG0205), Pfk2 (COG4809), Fba1 (COG3588), FbaB (COG1830), GpmI (COG0696), ApgM (COG3635)
